# DKK3
Organism: Canis lupus familiaris

Receptors in cell-cell communication lists:
1. CKAP4: listed by ConnectomeDB2025; inferred from the human pair; PMID 39571512
2. KREMEN1: listed by ConnectomeDB2025; inferred from the human pair; PMID 20370576
3. KREMEN2: listed by ConnectomeDB2025; inferred from the human pair; PMID 20370576